Carbohydrate-active enzymes of one genome, by CAZy family (locus or protein name [GenBank protein]).
Glycoside Hydrolases (GH) in 16 proteins; GlycosylTransferases (GT) in 27 proteins; Carbohydrate-Binding Modules (CBM) in 4 proteins

GH3
  RBH92_07015 (NagZ) [WMJ09943.1]
GH13
  RBH92_00090 [WMJ08643.1]
GH19
  RBH92_01285 [WMJ08866.1]
GH23
  RBH92_11265 [WMJ08001.1]
  RBH92_13815 [WMJ08481.1]
GH23+CBM50+CBM50
  RBH92_10150 [WMJ07782.1]
GH57
  RBH92_05460 [WMJ09641.1]
  RBH92_05465 [WMJ09642.1]
GH73
  RBH92_08835 (FlgJ) [WMJ07544.1]
GH88
  RBH92_06300 [WMJ09803.1]
GH102
  RBH92_01685 [WMJ08938.1]
GH103
  RBH92_03425 [WMJ09256.1]
GHnc
  RBH92_08090 [WMJ07402.1]
  RBH92_04820 [WMJ09518.1]
  RBH92_04535 (MltG) [WMJ09464.1]
GT1
  RBH92_12780 [WMJ08284.1]
  RBH92_12270 [WMJ08192.1]
GT2
  RBH92_04485 [WMJ09454.1]
  RBH92_13590 [WMJ08436.1]
  RBH92_04740 [WMJ09503.1]
  RBH92_13250 [WMJ08374.1]
  RBH92_04530 [WMJ09463.1]
  RBH92_02395 [WMJ09069.1]
  RBH92_13745 [WMJ08467.1]
  RBH92_13255 [WMJ08375.1]
  RBH92_13235 [WMJ08371.1]
  RBH92_13220 [WMJ08368.1]
  RBH92_05305 [WMJ09612.1]
  RBH92_07085 [WMJ09957.1]
  RBH92_02940 [WMJ09173.1]
  RBH92_13225 [WMJ08369.1]
GT4
  RBH92_05295 [WMJ09610.1]
  RBH92_05260 [WMJ09603.1]
  RBH92_13210 [WMJ08366.1]
  RBH92_00085 [WMJ08642.1]
GT5
  RBH92_05450 (GlgA) [WMJ09639.1]
GT28
  RBH92_00555 (MurG) [WMJ08733.1]
GT35
  RBH92_02990 (GlgP) [WMJ09182.1]
GT51
  RBH92_11495 [WMJ08045.1]
GT104
  RBH92_05835 (EarP) [WMJ09714.1]
GT119
  RBH92_00550 (FtsW) [WMJ08732.1]
  RBH92_04815 (RodA) [WMJ09517.1]
CBM48+GH13
  RBH92_05475 (GlgB) [WMJ09644.1]
CBM50
  RBH92_13130 [WMJ08351.1]
  RBH92_05900 [WMJ09726.1]

This is Nitrosomonas sp. sh817.